Organism: Mus musculus
Source: Rat Genome Database disease ontology annotations
Evidence codes: ISO sequence orthology

Genes annotated directly (1):
- Zfhx3 (zinc finger homeobox 3): exacerbates, ISO PMID:28713972

Further genes annotated to more specific terms (2):
Gli1, Smo

Disease: tubular adenocarcinoma
An adenocarcinoma that derives from epithelial cells originating in glandular tissue. The tumor has branched angular tubules embedded in a loose fibrous stroma.
Identifier: DOID:4929
Synonyms: tubular adenocarcinomas; tubular carcinoma; tubular carcinomas
Parent terms: is a adenocarcinoma
Child terms with annotated genes: gastric tubular adenocarcinoma (2)
